Protein biosynthesis > translation initiation > mRNA loading > eIF4F mRNA unwinding complex > component eIF4E
Lolium perenne, MapMan bin assignment (PLAZA 5.0)

Identifier: 17.4.2.3.1
Parent bin: Protein biosynthesis > translation initiation > mRNA loading > eIF4F mRNA unwinding complex

Genes assigned to this bin (1):
- V3.Lp_chr3_0G26404
